Protein glycosylation in Paraburkholderia acidiphila

Class: Protein modification. Proteins placed by automatic annotation (unreviewed entries).

Other members. Genes: FAZ97_33610 (A0A7Z2GDK9)
